Folate transport and metabolism - Thiorhodovibrio winogradskyi
KEGG pathway twg04981
Organism: Thiorhodovibrio winogradskyi (Prokaryotes > Bacteria > other Gammaproteobacteria > Thiorhodovibrio)
Genes are placed on KEGG's reference pathway by orthology. The organism may not use every step.
Class: Organismal Systems > Digestive system

Genes:
Thiowin_02812: putative 5-formyltetrahydrofolate cyclo-ligase [K01934; EC 6.3.3.2]
dhfrIII (Thiowin_03795): Dihydrofolate reductase type 3 [K00287; EC 1.5.1.3]
glyA2 (Thiowin_02205): Serine hydroxymethyltransferase 2 [K00600; EC 2.1.2.1]
thyA (Thiowin_02270): Thymidylate synthase [K00560; EC 2.1.1.45]
metH_1 (Thiowin_01340): Methionine synthase [K00548; EC 2.1.1.13]
metH_2 (Thiowin_03098): Methionine synthase [K00548; EC 2.1.1.13]
